N-acetylneuraminate degradation in Thermoflavifilum thermophilum

Class: Amino-sugar metabolism. Proteins placed by automatic annotation (unreviewed entries).

Sub-pathway: D-fructose 6-phosphate from N-acetylneuraminate
Step 5 of 5: glucosamine-6-phosphate deaminase (EC 3.5.99.6). Genes: nagB (SAMN05660895_2335, A0A1I7NME5)
  alpha-D-glucosamine 6-phosphate + H2O = beta-D-fructose 6-phosphate + NH4(+) [RHEA:12172]
